Bradi4g34680 targets
Brachypodium distachyon, PlantRegMap

Method: promoter motif matches that lie in conserved elements or pass the FunTFBS conservation filter

Targets with a functional binding site (FunTFBS) (36):
Bradi1g05781, Bradi1g13330, Bradi1g13930, Bradi1g35247, Bradi1g38400, Bradi1g42805, Bradi1g45890, Bradi1g55640, Bradi1g70990, Bradi1g76600, Bradi2g02490, Bradi2g05798, Bradi2g16130, Bradi2g25227, Bradi2g26347, Bradi2g38000, Bradi2g43260, Bradi2g54670, Bradi2g60245, Bradi3g03980, Bradi3g10865, Bradi3g17187, Bradi3g18879, Bradi3g22190, Bradi3g27333,
Bradi3g34510, Bradi3g49590, Bradi3g50360, Bradi3g55596, Bradi4g08059, Bradi4g21620, Bradi4g37890, Bradi4g38090, Bradi4g39287, Bradi4g44901, Bradi5g08830

Targets with a motif in a conserved element (126):
Bradi5g10956, Bradi2g05920, Bradi4g03511, Bradi2g05922, Bradi1g05748, Bradi1g54290, Bradi3g27281, Bradi3g15900, Bradi1g05786, Bradi4g17462, Bradi4g19727, Bradi2g14590, Bradi4g19721, Bradi3g56543, Bradi1g05778, Bradi3g58937, Bradi3g02020, Bradi5g17600, Bradi5g24050, Bradi4g01887, Bradi1g72470, Bradi5g23821, Bradi1g38118, Bradi1g26950, Bradi3g13920,
Bradi3g27287, Bradi1g63685, Bradi1g39204, Bradi2g11080, Bradi1g65955, Bradi4g36290, Bradi5g19000, Bradi1g65952, Bradi2g35040, Bradi3g27277, Bradi1g28571, Bradi5g09696, Bradi4g37052, Bradi1g33306, Bradi3g04143, Bradi1g22820, Bradi1g75930, Bradi1g05739, Bradi4g37147, Bradi3g48170, Bradi3g42280, Bradi1g68701, Bradi2g25090, Bradi1g64260, Bradi1g22540,
Bradi2g37800, Bradi5g05668, Bradi2g53421, Bradi1g46216, Bradi1g05742, Bradi4g29680, Bradi1g16595, Bradi1g56616, Bradi4g44650, Bradi1g05782, Bradi1g22825, Bradi1g21787, Bradi4g29675, Bradi4g11731, Bradi2g53422, Bradi4g37050, Bradi5g05663, Bradi3g11180, Bradi1g49145, Bradi4g40600, Bradi2g13089, Bradi3g08460, Bradi4g39870, Bradi2g03624, Bradi1g05799,
Bradi3g43822, Bradi1g72445, Bradi1g62061, Bradi1g71637, Bradi5g10962, Bradi2g43367, Bradi2g14650, Bradi5g23871, Bradi1g05724, Bradi1g01172, Bradi2g36785, Bradi5g09704, Bradi2g17250, Bradi1g05738, Bradi5g23837, Bradi2g10340, Bradi2g45895, Bradi2g35182, Bradi3g27343, Bradi2g41285, Bradi1g72890, Bradi1g05797, Bradi1g59226, Bradi3g18416, Bradi1g20080,
Bradi2g37135, Bradi1g09900, Bradi2g20990, Bradi2g59240, Bradi2g13229, Bradi1g67965, Bradi1g65295, Bradi5g22770, Bradi1g05794, Bradi4g15745, Bradi3g27318, Bradi1g05779, Bradi1g50170, Bradi3g44460, Bradi3g38820, Bradi3g14390, Bradi1g71475, Bradi1g05721, Bradi1g35592, Bradi1g39216, Bradi2g58040, Bradi1g74541, Bradi2g19930, Bradi2g07180, Bradi2g13650,
Bradi4g05640
